A KEGG organism pathway
Organism: Chryseobacterium camelliae (Prokaryotes > Bacteria > Bacteroidota > Chryseobacterium)
Derived from the reference map by orthology, which does not show that the pathway is active here.

Reaction sequence 1 (genes listed for only part of it)
1. GTP => 2,5-Diamino-6-(5-phospho-D-ribosylamino)pyrimidin-4(3H)-one. GTP + 4 H2O <=> Formate + 2,5-Diamino-6-(5-phospho-D-ribosylamino)pyrimidin-4(3H)-one + 2 Orthophosphate (R00425, EC 3.5.4.25). Catalysed by GTP cyclohydrolase II: ribA (PFY12_11655); 3,4-dihydroxy 2-butanone 4-phosphate synthase / GTP cyclohydrolase II: ribB (PFY12_06200).
2. 2,5-Diamino-6-(5-phospho-D-ribosylamino)pyrimidin-4(3H)-one => 5-Amino-6-(5'-phosphoribosylamino)uracil. 2,5-Diamino-6-(5-phospho-D-ribosylamino)pyrimidin-4(3H)-one + H2O <=> 5-Amino-6-(5'-phosphoribosylamino)uracil + Ammonia (R03459, EC 3.5.4.26). Catalysed by diaminohydroxyphosphoribosylaminopyrimidine deaminase / 5-amino-6-(5-phosphoribosylamino)uracil reductase: ribD (PFY12_12565).
3. 5-Amino-6-(5'-phosphoribosylamino)uracil => 5-Amino-6-(5'-phospho-D-ribitylamino)uracil. 5-Amino-6-(5'-phospho-D-ribitylamino)uracil + NADP+ <=> 5-Amino-6-(5'-phosphoribosylamino)uracil + NADPH + H+ (R03458, EC 1.1.1.193). Catalysed by diaminohydroxyphosphoribosylaminopyrimidine deaminase / 5-amino-6-(5-phosphoribosylamino)uracil reductase: ribD.
4. 5-Amino-6-(5'-phospho-D-ribitylamino)uracil => 5-Amino-6-(1-D-ribitylamino)uracil. Reaction R07280. No gene is listed for this step.
5. New starting compound: D-Ribulose 5-phosphate => L-3,4-Dihydroxybutan-2-one 4-phosphate. D-Ribulose 5-phosphate <=> L-3,4-Dihydroxybutan-2-one 4-phosphate + Formate (R07281, EC 4.1.99.12). Catalysed by 3,4-dihydroxy 2-butanone 4-phosphate synthase: ribB (PFY12_06800); 3,4-dihydroxy 2-butanone 4-phosphate synthase / GTP cyclohydrolase II: ribB.
6. 5-Amino-6-(1-D-ribitylamino)uracil + L-3,4-Dihydroxybutan-2-one 4-phosphate => 6,7-Dimethyl-8-(D-ribityl)lumazine. 5-Amino-6-(1-D-ribitylamino)uracil + L-3,4-Dihydroxybutan-2-one 4-phosphate <=> 6,7-Dimethyl-8-(D-ribityl)lumazine + 2 H2O + Orthophosphate (R04457, EC 2.5.1.78). Catalysed by 6,7-dimethyl-8-ribityllumazine synthase: ribH (PFY12_10150).
7. 6,7-Dimethyl-8-(D-ribityl)lumazine => Riboflavin. 2 6,7-Dimethyl-8-(D-ribityl)lumazine <=> Riboflavin + 5-Amino-6-(1-D-ribitylamino)uracil (R00066, EC 2.5.1.9). Catalysed by riboflavin synthase: PFY12_07515.
8. Riboflavin => FMN. ATP + Riboflavin <=> ADP + FMN (R00549, EC 2.7.1.26). Catalysed by riboflavin kinase / FMN adenylyltransferase: PFY12_02415.
9. FMN => FAD. ATP + FMN <=> Diphosphate + FAD (R00161, EC 2.7.7.2). Catalysed by riboflavin kinase / FMN adenylyltransferase: PFY12_02415.

Name of this pathway: Riboflavin metabolism - Chryseobacterium camelliae
KEGG pathway ccab00740
Class: Metabolism > Metabolism of cofactors and vitamins
